One subsystem of EMBL GEMs Mannheimia haemolytica M42548, a genome-scale metabolic model of Mannheimia haemolytica M42548: 4 reactions and 2 genes.
The model file names no subsystems; reactions are grouped by the subsystem or pathway that their identifiers have in BiGG, VMH, KEGG or MetaCyc, so a group may be only a fragment of its pathway.

1. NMN synthetase, EC 2.4.2.12
   H+ + Nicotinamide + 5-Phospho-alpha-D-ribose 1-diphosphate -> NMN + Diphosphate  (cytosol)
   Genes: CKG22_RS07340 [WP_006253323_1]

2. Nicotinamide ribonucleotide phosphohydrolase, EC 3.1.3.5
   H2O + NMN -> Phosphate + N Ribosylnicotinamide C11H15N2O5  (cytosol)
   Genes: sucC [WP_006249165_1]

3. Nicotinate D-ribonucleotide synthase (ATP), EC 2.7.1.173
   ATP + Nicotinate D-ribonucleoside -> ADP + H+ + Nicotinate D-ribonucleotide  (cytosol)
   Genes: sucC [WP_006249165_1]

4. 5'-nucleotidase, EC 3.1.3.5
   H2O + Nicotinate D-ribonucleotide -> Phosphate + Nicotinate D-ribonucleoside  (cytosol)

Subsystem: NAD Metabolism